L-cysteine biosynthesis in Photorhabdus khanii NC19

Class: Amino-acid biosynthesis. Proteins placed by automatic annotation (unreviewed entries).

Sub-pathway: L-cysteine from L-serine
Step 1 of 2: serine O-acetyltransferase (EC 2.3.1.30). Genes: PTE_01980 (W3V7Q8)
  L-serine + acetyl-CoA = O-acetyl-L-serine + CoA [RHEA:24560]
Step 2 of 2: cysteine synthase (EC 2.5.1.47). Genes: PTE_00701 (W3VCB0), PTE_00705 (W3VEP2)
  O-acetyl-L-serine + hydrogen sulfide = L-cysteine + acetate [RHEA:14829]
